Tyrosine, Tryptophan, and Phenylalanine Metabolism in Fodinicurvata sediminis DSM 21159
Subsystem of EMBL GEMs Fodinicurvata sediminis DSM 21159, a genome-scale metabolic model of Fodinicurvata sediminis DSM 21159. It holds 19 reactions and 27 genes.
The model file names no subsystems; reactions are grouped by the subsystem or pathway that their identifiers have in BiGG, VMH, KEGG or MetaCyc, so a group may be only a fragment of its pathway.

1. 3-deoxy-D-arabino-heptulosonate 7-phosphate synthetase (DDPA), EC 2.5.1.54
   D-Erythrose 4-phosphate + H2O + Phosphoenolpyruvate => 2-Dehydro-3-deoxy-D-arabino-heptonate 7-phosphate + Phosphate  (cytosol)
   Genes: WP_022727190.1

2. 3-dehydroquinate synthase (DHQS), EC 4.2.3.4
   2-Dehydro-3-deoxy-D-arabino-heptonate 7-phosphate => 3-Dehydroquinate + Phosphate  (cytosol)
   Genes: WP_081649773.1

3. 3-dehydroquinate dehydratase, irreversible (DHQTi), EC 4.2.1.10
   3-Dehydroquinate => 3-Dehydroshikimate + H2O  (cytosol)
   Genes: WP_040488006.1

4. Shikimate dehydrogenase (SHK3Dr), EC 1.1.1.282
   3-Dehydroshikimate + H+ + NADPH <=> NADP+ + Shikimate  (cytosol)
   Genes: WP_022727903.1

5. Shikimate kinase (SHKK), EC 2.7.1.71
   ATP + Shikimate => ADP + H+ + Shikimate 5-phosphate  (cytosol)
   Genes: WP_022728743.1

6. 3-phosphoshikimate 1-carboxyvinyltransferase (PSCVT), EC 2.5.1.19
   Phosphoenolpyruvate + Shikimate 5-phosphate <=> 5-O-(1-Carboxyvinyl)-3-phosphoshikimate + Phosphate  (cytosol)
   Genes: WP_051152071.1

7. Chorismate synthase (CHORS), EC 4.2.3.5
   5-O-(1-Carboxyvinyl)-3-phosphoshikimate => Chorismate + Phosphate  (cytosol)
   Genes: WP_022729969.1

8. Anthranilate synthase (ANS), EC 4.1.3.27
   Chorismate + L-Glutamine => Anthranilate + L-Glutamate + H+ + Pyruvate  (cytosol)
   Genes: WP_022726980.1 or WP_026988962.1 or (WP_022726982.1 and WP_026988962.1)

9. Anthranilate phosphoribosyltransferase (ANPRT), EC 2.4.2.18
   Anthranilate + 5-Phospho-alpha-D-ribose 1-diphosphate => Diphosphate + N-(5-Phospho-D-ribosyl)anthranilate  (cytosol)
   Genes: WP_026988961.1 or WP_026988962.1

10. Phosphoribosylanthranilate isomerase (irreversible) (PRAIi), EC 5.3.1.24
   N-(5-Phospho-D-ribosyl)anthranilate => 1-(2-Carboxyphenylamino)-1-deoxy-D-ribulose 5-phosphate  (cytosol)
   Genes: WP_022727583.1

11. Indole-3-glycerol-phosphate synthase (IGPS), EC 4.1.1.48
   1-(2-Carboxyphenylamino)-1-deoxy-D-ribulose 5-phosphate + H+ => C'-(3-Indolyl)-glycerol 3-phosphate + CO2 + H2O  (cytosol)
   Genes: WP_022726976.1

12. Tryptophan synthase (indoleglycerol phosphate) (TRPS1), EC 4.2.1.20
   C'-(3-Indolyl)-glycerol 3-phosphate + L-Serine => Glyceraldehyde 3-phosphate + H2O + L-Tryptophan  (cytosol)
   Genes: WP_022727584.1 and WP_026989088.1

13. Tryptophan synthase (indoleglycerol phosphate) (TRPS3), EC 4.2.1.20
   C'-(3-Indolyl)-glycerol 3-phosphate => Glyceraldehyde 3-phosphate + Indole  (cytosol)
   Genes: WP_026989088.1

14. Tryptophan synthase (indole) (TRPS2), EC 4.2.1.20
   Indole + L-Serine => H2O + L-Tryptophan  (cytosol)
   Genes: WP_022727584.1

15. Phenylalanine transaminase (PHETA1), EC 2.6.1.9
   2-Oxoglutarate + L-Phenylalanine <=> L-Glutamate + Phenylpyruvate  (cytosol)
   Genes: WP_022727150.1 or WP_022727651.1 or WP_022727857.1 or WP_022727941.1 or WP_022728080.1 or WP_022728205.1 or WP_022728275.1 or WP_022729938.1 or WP_081649705.1

16. Tyrosine transaminase (TYRTA), EC 2.6.1.1, 2.6.1.5, 2.6.1.57
   2-Oxoglutarate + L-Tyrosine <=> 3-(4-Hydroxyphenyl)pyruvate + L-Glutamate  (cytosol)
   Genes: WP_022727150.1 or WP_022727651.1 or WP_022727857.1 or WP_022727941.1 or WP_022728080.1 or WP_022728275.1

17. Chorismate mutase (CHORM), EC 5.4.99.5
   Chorismate => Prephenate  (cytosol)
   Genes: WP_022728079.1

18. Prephenate dehydrogenase (PPND), EC 1.3.1.12
   NAD+ + Prephenate => 3-(4-Hydroxyphenyl)pyruvate + CO2 + NADH  (cytosol)
   Genes: WP_022728081.1 or WP_051152071.1

19. Prephenate dehydratase (PPNDH), EC 4.2.1.91
   H+ + Prephenate => CO2 + H2O + Phenylpyruvate  (cytosol)
   Genes: WP_022728079.1 or WP_022729445.1

Genes: WP_026988961.1, WP_026988962.1, WP_022726980.1, WP_022726982.1, WP_022728079.1, WP_022729969.1, WP_022727190.1, WP_081649773.1, WP_040488006.1, WP_022726976.1, WP_022727150.1, WP_022727651.1, WP_022727857.1, WP_022727941.1, WP_022728080.1, WP_022728205.1, WP_022728275.1, WP_022729938.1, WP_081649705.1, WP_022728081.1, WP_051152071.1, WP_022729445.1, WP_022727583.1, WP_022727903.1, WP_022728743.1, WP_022727584.1, WP_026989088.1